Pathway: Fatty acid degradation - Yoonia phaeophyticola
KEGG pathway yphy00071
Organism: Yoonia phaeophyticola (Prokaryotes > Bacteria > Alphaproteobacteria > Yoonia)
Derived from the reference map by orthology, which does not show that the pathway is active here.
Class: Metabolism > Lipid metabolism

beta-Oxidation (module M00087, partly present):
1. Palmitoyl-CoA => trans-Hexadec-2-enoyl-CoA. Palmitoyl-CoA + FAD <=> trans-Hexadec-2-enoyl-CoA + FADH2 (R01279, EC 1.3.8.7). Catalysed by acyl-CoA dehydrogenase: AABB29_07770, AABB29_16040.
2. trans-Hexadec-2-enoyl-CoA <=> (S)-3-Hydroxyhexadecanoyl-CoA. (S)-3-Hydroxyhexadecanoyl-CoA <=> trans-Hexadec-2-enoyl-CoA + H2O (R04738, EC 4.2.1.17). Catalysed by 3-hydroxyacyl-CoA dehydrogenase / enoyl-CoA hydratase / 3-hydroxybutyryl-CoA epimerase: AABB29_09920.
3. (S)-3-Hydroxyhexadecanoyl-CoA <=> 3-Oxopalmitoyl-CoA. (S)-3-Hydroxyhexadecanoyl-CoA + NAD+ <=> 3-Oxopalmitoyl-CoA + NADH + H+ (R04737, EC 1.1.1.35). Catalysed by 3-hydroxyacyl-CoA dehydrogenase / enoyl-CoA hydratase / 3-hydroxybutyryl-CoA epimerase: AABB29_09920.
4. 3-Oxopalmitoyl-CoA <=> Tetradecanoyl-CoA + Acetyl-CoA. Reaction R03991. No gene is listed for this step.
5. Tetradecanoyl-CoA => trans-Tetradec-2-enoyl-CoA. Tetradecanoyl-CoA + FAD <=> trans-Tetradec-2-enoyl-CoA + FADH2 (R03990, EC 1.3.8.7). Catalysed by acyl-CoA dehydrogenase: AABB29_07770, AABB29_16040.
6. trans-Tetradec-2-enoyl-CoA <=> (S)-3-Hydroxytetradecanoyl-CoA. (S)-3-Hydroxytetradecanoyl-CoA <=> trans-Tetradec-2-enoyl-CoA + H2O (R04740, EC 4.2.1.17). Catalysed by 3-hydroxyacyl-CoA dehydrogenase / enoyl-CoA hydratase / 3-hydroxybutyryl-CoA epimerase: AABB29_09920.
7. (S)-3-Hydroxytetradecanoyl-CoA <=> 3-Oxotetradecanoyl-CoA. (S)-3-Hydroxytetradecanoyl-CoA + NAD+ <=> 3-Oxotetradecanoyl-CoA + NADH (R04739, EC 1.1.1.35). Catalysed by 3-hydroxyacyl-CoA dehydrogenase / enoyl-CoA hydratase / 3-hydroxybutyryl-CoA epimerase: AABB29_09920.
8. 3-Oxotetradecanoyl-CoA <=> Lauroyl-CoA + Acetyl-CoA. Reaction R03858. No gene is listed for this step.
9. Lauroyl-CoA => 2-trans-Dodecenoyl-CoA. Lauroyl-CoA + FAD <=> 2-trans-Dodecenoyl-CoA + FADH2 (R03857, EC 1.3.8.7). Catalysed by acyl-CoA dehydrogenase: AABB29_07770, AABB29_16040.
10. 2-trans-Dodecenoyl-CoA <=> (S)-3-Hydroxydodecanoyl-CoA. (S)-3-Hydroxydodecanoyl-CoA <=> 2-trans-Dodecenoyl-CoA + H2O (R04170, EC 4.2.1.17). Catalysed by 3-hydroxyacyl-CoA dehydrogenase / enoyl-CoA hydratase / 3-hydroxybutyryl-CoA epimerase: AABB29_09920.
11. (S)-3-Hydroxydodecanoyl-CoA <=> 3-Oxododecanoyl-CoA. (S)-3-Hydroxydodecanoyl-CoA + NAD+ <=> 3-Oxododecanoyl-CoA + NADH + H+ (R04741, EC 1.1.1.35). Catalysed by 3-hydroxyacyl-CoA dehydrogenase / enoyl-CoA hydratase / 3-hydroxybutyryl-CoA epimerase: AABB29_09920.
12. 3-Oxododecanoyl-CoA <=> Decanoyl-CoA + Acetyl-CoA. Reaction R04742. No gene is listed for this step.
13. Decanoyl-CoA => trans-Dec-2-enoyl-CoA. Decanoyl-CoA + FAD <=> trans-Dec-2-enoyl-CoA + FADH2 (R04754, EC 1.3.8.7). Catalysed by acyl-CoA dehydrogenase: AABB29_07770, AABB29_16040.
14. trans-Dec-2-enoyl-CoA <=> (S)-Hydroxydecanoyl-CoA. (S)-Hydroxydecanoyl-CoA <=> trans-Dec-2-enoyl-CoA + H2O (R04744, EC 4.2.1.17). Catalysed by 3-hydroxyacyl-CoA dehydrogenase / enoyl-CoA hydratase / 3-hydroxybutyryl-CoA epimerase: AABB29_09920.
15. (S)-Hydroxydecanoyl-CoA <=> 3-Oxodecanoyl-CoA. Reaction R04743. No gene is listed for this step.
16. 3-Oxodecanoyl-CoA <=> Octanoyl-CoA + Acetyl-CoA. Reaction R03778. No gene is listed for this step.
17. Octanoyl-CoA => trans-Oct-2-enoyl-CoA. Octanoyl-CoA + FAD <=> trans-Oct-2-enoyl-CoA + FADH2 (R03777, EC 1.3.8.7). Catalysed by acyl-CoA dehydrogenase: AABB29_07770, AABB29_16040.
18. trans-Oct-2-enoyl-CoA <=> (S)-3-Hydroxyoctanoyl-CoA. (S)-3-Hydroxyoctanoyl-CoA <=> trans-Oct-2-enoyl-CoA + H2O (R04746, EC 4.2.1.17). Catalysed by 3-hydroxyacyl-CoA dehydrogenase / enoyl-CoA hydratase / 3-hydroxybutyryl-CoA epimerase: AABB29_09920.
19. (S)-3-Hydroxyoctanoyl-CoA <=> 3-Oxooctanoyl-CoA. (S)-3-Hydroxyoctanoyl-CoA + NAD+ <=> 3-Oxooctanoyl-CoA + NADH + H+ (R04745, EC 1.1.1.35). Catalysed by 3-hydroxyacyl-CoA dehydrogenase / enoyl-CoA hydratase / 3-hydroxybutyryl-CoA epimerase: AABB29_09920.
20. 3-Oxooctanoyl-CoA <=> Hexanoyl-CoA + Acetyl-CoA. Reaction R04747. No gene is listed for this step.
21. Hexanoyl-CoA => trans-Hex-2-enoyl-CoA. Hexanoyl-CoA + FAD <=> trans-Hex-2-enoyl-CoA + FADH2 (R04751, EC 1.3.8.7). Catalysed by acyl-CoA dehydrogenase: AABB29_07770, AABB29_16040.
22. trans-Hex-2-enoyl-CoA <=> (S)-Hydroxyhexanoyl-CoA. (S)-Hydroxyhexanoyl-CoA <=> trans-Hex-2-enoyl-CoA + H2O (R04749, EC 4.2.1.17). Catalysed by 3-hydroxyacyl-CoA dehydrogenase / enoyl-CoA hydratase / 3-hydroxybutyryl-CoA epimerase: AABB29_09920.
23. (S)-Hydroxyhexanoyl-CoA <=> 3-Oxohexanoyl-CoA. (S)-Hydroxyhexanoyl-CoA + NAD+ <=> 3-Oxohexanoyl-CoA + NADH + H+ (R04748, EC 1.1.1.35). Catalysed by 3-hydroxyacyl-CoA dehydrogenase / enoyl-CoA hydratase / 3-hydroxybutyryl-CoA epimerase: AABB29_09920.
24. 3-Oxohexanoyl-CoA <=> Butanoyl-CoA + Acetyl-CoA. Acetyl-CoA + Butanoyl-CoA <=> CoA + 3-Oxohexanoyl-CoA (R01177, EC 2.3.1.9). Catalysed by acetyl-CoA C-acetyltransferase: AABB29_03885, AABB29_05715, AABB29_07170, AABB29_09930.
25. Butanoyl-CoA => Crotonoyl-CoA. Butanoyl-CoA + FAD <=> FADH2 + Crotonoyl-CoA (R01175, EC 1.3.8.7). Catalysed by acyl-CoA dehydrogenase: AABB29_07770, AABB29_16040.
26. Crotonoyl-CoA <=> (S)-3-Hydroxybutanoyl-CoA. (S)-3-Hydroxybutanoyl-CoA <=> Crotonoyl-CoA + H2O (R03026, EC 4.2.1.17). Catalysed by 3-hydroxyacyl-CoA dehydrogenase / enoyl-CoA hydratase / 3-hydroxybutyryl-CoA epimerase: AABB29_09920.
27. (S)-3-Hydroxybutanoyl-CoA <=> Acetoacetyl-CoA. (S)-3-Hydroxybutanoyl-CoA + NAD+ <=> Acetoacetyl-CoA + NADH + H+ (R01975, EC 1.1.1.35). Catalysed by 3-hydroxyacyl-CoA dehydrogenase / enoyl-CoA hydratase / 3-hydroxybutyryl-CoA epimerase: AABB29_09920.
28. Acetoacetyl-CoA <=> Acetyl-CoA. 2 Acetyl-CoA <=> CoA + Acetoacetyl-CoA (R00238, EC 2.3.1.9). Catalysed by acetyl-CoA C-acetyltransferase: AABB29_03885, AABB29_05715, AABB29_07170, AABB29_09930.

Further reactions:
  Hexadecanoic acid <=> Palmitoyl-CoA. ATP + Hexadecanoic acid + CoA <=> AMP + Palmitoyl-CoA + Diphosphate (R01280, EC 6.2.1.3). Catalysed by long-chain-fatty-acid---CoA ligase: AABB29_00715.
  (S)-3-Hydroxybutanoyl-CoA <=> (R)-3-Hydroxybutanoyl-CoA (R03276, EC 5.1.2.3). Catalysed by 3-hydroxyacyl-CoA dehydrogenase / enoyl-CoA hydratase / 3-hydroxybutyryl-CoA epimerase: AABB29_09920.
  Glutaryl-CoA => Crotonoyl-CoA. Glutaryl-CoA + FAD <=> FADH2 + Crotonoyl-CoA + CO2 (R02487, EC 1.3.8.6). Catalysed by glutaryl-CoA dehydrogenase: AABB29_11985.
  Primary alcohol <=> Aldehyde. Primary alcohol + NAD+ <=> Aldehyde + NADH + H+ (R00623, EC 1.1.1.1). Catalysed by S-(hydroxymethyl)glutathione dehydrogenase / alcohol dehydrogenase: AABB29_05560.
  Aldehyde <=> Fatty acid. Aldehyde + NAD+ + H2O <=> Fatty acid + NADH + H+ (R00631, EC 1.2.1.3). Catalysed by aldehyde dehydrogenase (NAD+): AABB29_03380, AABB29_04300, AABB29_07610.
  Fatty acid => omega-Hydroxy fatty acid. Fatty acid + Oxygen + 2 Reduced rubredoxin + 2 H+ <=> omega-Hydroxy fatty acid + 2 Oxidized rubredoxin + H2O (R01347, EC 1.14.15.3). Catalysed by alkane 1-monooxygenase: AABB29_01235, AABB29_16225.
  Oxidized rubredoxin => Reduced rubredoxin. 2 Reduced rubredoxin + NAD+ + H+ <=> 2 Oxidized rubredoxin + NADH (R02000, EC 1.18.1.3). Catalysed by 3-phenylpropionate/trans-cinnamate dioxygenase ferredoxin reductase component: AABB29_04415.
  Reduced rubredoxin + Alkane => Primary alcohol + Oxidized rubredoxin. Alkane + 2 Reduced rubredoxin + Oxygen + 2 H+ <=> 2 Oxidized rubredoxin + Primary alcohol + H2O (R02281, EC 1.14.15.3). Catalysed by alkane 1-monooxygenase: AABB29_01235, AABB29_16225.

Modules complete in this genome:
  beta-Oxidation, acyl-CoA synthesis (M00086)
